Vang02g10700 targets
Vigna angularis, PlantRegMap

Method: promoter motif matches that lie in conserved elements or pass the FunTFBS conservation filter

Targets with a functional binding site (FunTFBS) (6):
Vang01g07450, Vang0291s00160, Vang03g12630, Vang04g08370, Vang0569s00050, Vang10g06280

Targets with a motif in a conserved element (119):
Vang04g00320, Vang04g02600, Vang0236s00140, Vang11g14850, Vang01g18980, Vang0367s00010, Vang10g02350, Vang06g07330, Vang06g10350, Vang06g15700, Vang03g04790, Vang06g20650, Vang02g08770, Vang11g04410, Vang02g06420, Vang07g06590, Vang03g02830, Vang04g16030, Vang06g07290, Vang11g07660, Vang01g18460, Vang08g01740, Vang04g11240, Vang07g05470, Vang0937s00020,
Vang04g13950, Vang05g05860, Vang04g14490, Vang0051s00400, Vang10g02400, Vang04g07410, Vang06g09370, Vang04g16540, Vang0795s00030, Vang0069ss00670, Vang06g20240, Vang0408s00090, Vang0062ss00660, Vang0002ss00040, Vang06g22260, Vang0217s00350, Vang0715s00030, Vang09g01560, Vang10g02510, Vang07g05560, Vang06g14380, Vang04g17220, Vang06g18630, Vang0238s00290, Vang0304s00220,
Vang11g16980, Vang0535s00070, Vang0002ss00310, Vang0005s01620, Vang05g05420, Vang0134s00690, Vang06g21140, Vang03g15280, Vang0002ss02220, Vang10g01270, Vang0627s00070, Vang0058ss00900, Vang10g07300, Vang04g12870, Vang07g03790, Vang0027ss00760, Vang05g01000, Vang03g14160, Vang02g14430, Vang0004ss00170, Vang0002ss00300, Vang09g06260, Vang06g24720, Vang02g14550, Vang06g11000,
Vang09g02120, Vang04g02000, Vang04g08620, Vang0010ss01510, Vang06g10190, Vang02g03590, Vang02g01170, Vang0057ss02220, Vang04g07390, Vang04g15430, Vang03g00580, Vang0062ss00060, Vang0045ss01720, Vang09g05350, Vang11g03420, Vang11g14780, Vang09g07130, Vang11g10120, Vang0076s00280, Vang0900s00020, Vang0535s00110, Vang08g06270, Vang03g04660, Vang0626s00080, Vang07g01540,
Vang0746s00050, Vang0064ss00670, Vang10g02730, Vang10g01160, Vang11g10130, Vang0715s00020, Vang0002ss01330, Vang01g03200, Vang01g15030, Vang03g10910, Vang04g11460, Vang0010ss00350, Vang06g15970, Vang04g09260, Vang04g02950, Vang07g01080, Vang11g12020, Vang05g03360, Vang0069ss02220
